# Cellular respiration > oxidative phosphorylation > NADH dehydrogenase complex > module N (electron input) > component NQO2

Organism: Oryza sativa Kitaake
Source: MapMan bin assignment (PLAZA 5.0)

Genes assigned to this bin (1):
- OsKitaake05g221400

Identifier: 2.4.1.1.2
Parent bin: Cellular respiration > oxidative phosphorylation > NADH dehydrogenase complex > module N (electron input)
